A KEGG organism pathway
Organism: Hordeum vulgare subsp. vulgare (domesticated barley) (Eukaryotes > Plants > Monocots > Grass family)
Genes are placed on KEGG's reference pathway by orthology. The organism may not use every step.

Reactions:
  Phosphatidylcholine <=> Arachidonate. Phosphatidylcholine + H2O <=> 1-Acyl-sn-glycero-3-phosphocholine + Arachidonate (R01317, EC 3.1.1.4). Catalysed by secretory phospholipase A2: 123447382; TAG lipase / steryl ester hydrolase / phospholipase A2 / LPA acyltransferase: 123405177, 123444474, 123452930.
  Prostaglandin H2 <=> Prostaglandin E2 (R02265, EC 5.3.99.3). Catalysed by microsomal prostaglandin-E synthase 2: 123424530.
  Leukotriene A4 => Leukotriene B4. Leukotriene A4 + H2O <=> Leukotriene B4 (R03057, EC 3.3.2.6). Catalysed by leukotriene-A4 hydrolase: 123453015.

Name of this pathway: Arachidonic acid metabolism - Hordeum vulgare subsp. vulgare (domesticated barley)
KEGG pathway hvg00590
Class: Metabolism > Lipid metabolism
